Pathway: Porphyrin metabolism - Flavobacterium capsici
KEGG pathway fcj00860
Organism: Flavobacterium capsici (Prokaryotes > Bacteria > Bacteroidota > Flavobacterium)
Projected from a reference pathway through KEGG orthologs, so not all of it need apply to this organism.
Only part of this genome's gene assignments is listed here.
Class: Metabolism > Metabolism of cofactors and vitamins

Porphyrins are a group of chemical compounds with the backbone ring structure consisting of four linked pyrrole units. Metal complexes of porphyrins, as well as those of corrinoids with the one-carbon shorter ring structure, play important biological roles. They include iron-containing heme, magnesium-containing chlorophyll, nickel-containing coenzyme F430 and cobalt-containing cobamide (such as vitamin B12 coenzyme) as shown in this map.

Heme biosynthesis, plants and bacteria, glutamate => heme (module M00121, complete in this genome):
1) L-Glutamate => L-Glutamyl-tRNA(Glu). tRNA(Glu) + L-Glutamate + ATP <=> L-Glutamyl-tRNA(Glu) + Diphosphate + AMP (R05578, EC 6.1.1.17). Catalysed by glutamyl-tRNA synthetase: gltX (RN605_10080).
2) L-Glutamyl-tRNA(Glu) => (S)-4-Amino-5-oxopentanoate. L-Glutamyl-tRNA(Glu) + NADPH + H+ <=> (S)-4-Amino-5-oxopentanoate + tRNA(Glu) + NADP+ (R04109, EC 1.2.1.70). Catalysed by glutamyl-tRNA reductase: hemA (RN605_10510).
3) (S)-4-Amino-5-oxopentanoate => 5-Aminolevulinate. 5-Aminolevulinate <=> (S)-4-Amino-5-oxopentanoate (R02272, EC 5.4.3.8). Catalysed by glutamate-1-semialdehyde 2,1-aminomutase: hemL (RN605_07140).
4) 5-Aminolevulinate => Porphobilinogen. 2 5-Aminolevulinate <=> Porphobilinogen + 2 H2O (R00036, EC 4.2.1.24). Catalysed by porphobilinogen synthase: hemB (RN605_10540).
5) Porphobilinogen => Hydroxymethylbilane. 4 Porphobilinogen + H2O <=> Hydroxymethylbilane + 4 Ammonia (R00084, EC 2.5.1.61). Catalysed by hydroxymethylbilane synthase: hemC (RN605_10515).
6) Hydroxymethylbilane => Uroporphyrinogen III. Hydroxymethylbilane <=> Uroporphyrinogen III + H2O (R03165, EC 4.2.1.75). Catalysed by uroporphyrinogen-III synthase: RN605_10520, RN605_11375.
7) Uroporphyrinogen III => Coproporphyrinogen III. Uroporphyrinogen III <=> Coproporphyrinogen III + 4 CO2 (R03197, EC 4.1.1.37). Catalysed by uroporphyrinogen decarboxylase: hemE (RN605_10525).
8) Coproporphyrinogen III => Protoporphyrinogen IX. Coproporphyrinogen III + Oxygen <=> Protoporphyrinogen IX + 2 CO2 + 2 H2O (R03220, EC 1.3.3.3). Catalysed by coproporphyrinogen III oxidase: hemF (RN605_10535). Alternatively: Coproporphyrinogen III + 2 S-Adenosyl-L-methionine <=> Protoporphyrinogen IX + 2 CO2 + 2 L-Methionine + 2 5'-Deoxyadenosine (R06895, EC 1.3.98.3). Catalysed by oxygen-independent coproporphyrinogen III oxidase: hemN (RN605_05105).
9) Protoporphyrinogen IX => Protoporphyrin. Protoporphyrinogen IX + 3 Acceptor <=> Protoporphyrin + 3 Reduced acceptor (R12605, EC 1.3.99.-). Catalysed by protoporphyrinogen IX oxidase: RN605_10495.
10) Protoporphyrin => Heme. Protoporphyrin + Fe2+ <=> Heme + 2 H+ (R00310, EC 4.98.1.1). Catalysed by protoporphyrin/coproporphyrin ferrochelatase: hemH (RN605_10500).

Further reactions:
  Cob(II)yrinate a,c diamide => Adenosyl cobyrinate a,c diamide. 2 ATP + 2 Cob(II)yrinate a,c diamide + [Reduced NADPH---hemoprotein reductase] <=> 2 Triphosphate + 2 Adenosyl cobyrinate a,c diamide + [Oxidized NADPH---hemoprotein reductase] (R12184, EC 2.5.1.17). Catalysed by cob(I)alamin adenosyltransferase: RN605_06395.
  Coproporphyrin III => Fe-coproporphyrin III. Fe-coproporphyrin III + 2 H+ <=> Coproporphyrin III + Fe2+ (R11329, EC 4.99.1.9). Catalysed by protoporphyrin/coproporphyrin ferrochelatase: hemH.
  Cob(I)yrinate a,c diamide => Adenosyl cobyrinate a,c diamide. Cob(I)yrinate a,c diamide + ATP <=> Adenosyl cobyrinate a,c diamide + Triphosphate (R05220, EC 2.5.1.17). Catalysed by cob(I)alamin adenosyltransferase: RN605_06395.
  Uroporphyrinogen I => Coproporphyrinogen I. Uroporphyrinogen I <=> Coproporphyrinogen I + 4 CO2 (R04972, EC 4.1.1.37). Catalysed by uroporphyrinogen decarboxylase: hemE.
  Heme => Heme O. Heme + H2O + trans,trans-Farnesyl diphosphate <=> Heme O + Diphosphate (R07411, EC 2.5.1.141). Catalysed by heme o synthase: cyoE (RN605_08505).
  Heme O => Heme A. Heme O + H2O + 2 Acceptor <=> Heme A + 2 Reduced acceptor (R07412, EC 1.17.99.9). Catalysed by heme a synthase: RN605_13745.
  Cob(I)alamin => Cobamide coenzyme. ATP + Cob(I)alamin <=> Triphosphate + Cobamide coenzyme (R01492, EC 2.5.1.17). Catalysed by cob(I)alamin adenosyltransferase: RN605_06395.
  Cobinamide => Adenosyl cobinamide. ATP + Cobinamide <=> Triphosphate + Adenosyl cobinamide (R07268, EC 2.5.1.17). Catalysed by cob(I)alamin adenosyltransferase: RN605_06395.

Modules complete in this genome:
  Heme biosynthesis, plants and bacteria, glutamate => heme (M00121)
